Clusters of the STRING functional association network
Organism: Veillonella parvula

Mixed, incl. Sulfatase, N-terminal, and Toxin metabolic process: GCA_002005185_00589, GCA_002005185_00590, GCA_002005185_00592, GCA_002005185_00593, GCA_002005185_00821, GCA_002005185_00822
Zinc-binding ribosomal protein, and L28p-like: rpmG, rpmH, rpmF, rpsT, rpmB
Mixed, incl. Quorum sensing, and Lipid modification: D3219_09780, GCA_002005185_01296, GCA_002005185_01298, GCA_002005185_01299, GCA_002005185_01300, GCA_002005185_01301, GCA_002005185_01302, GCA_002005185_01304, GCA_002005185_01307, GCA_002005185_01308, GCA_002005185_01309, GCA_002005185_01310, GCA_002005185_01311, GCA_002005185_01312, GCA_002005185_01313, CYK26_00350
Branched-chain amino acid transport, and Periplasmic binding protein-like I: GCA_002005185_01310, GCA_002005185_01311, GCA_002005185_01312, GCA_002005185_01313, CYK26_00350
Mixed, incl. Fatty acid degradation, and Enoyl-CoA hydratase/isomerase: D3219_09780, GCA_002005185_01296, GCA_002005185_01298, GCA_002005185_01299, GCA_002005185_01300, GCA_002005185_01301, GCA_002005185_01302, GCA_002005185_01304
Mixed, incl. Coiled stalk of trimeric autotransporter adhesin, and Lipid transport: GCA_002005185_00373, GCA_002005185_00397, GCA_002005185_00594, GCA_002005185_00596, GCA_002005185_00612, GCA_002005185_00614, GCA_002005185_00615, GCA_002005185_00617, GCA_002005185_00620, GCA_002005185_00621, GCA_002005185_00622, GCA_002005185_00623, GCA_002005185_00659, GCA_002005185_00673, GCA_002005185_00903, GCA_002005185_00924, GCA_002005185_01060, GCA_002005185_01061, GCA_002005185_01104, GCA_002005185_01162, DWV36_08400, CYK26_09635, GCA_002005185_01165, DWV36_08415, CYK26_09650, GCA_002005185_01168, GCA_002005185_01169, GCA_002005185_01170, GCA_002005185_01193, GCA_002005185_01194, D3219_09385, GCA_002005185_01198, CYK26_09920, GCA_002005185_01293, GCA_002005185_01294, GCA_002005185_01466, GCA_002005185_01791, GCA_002005185_01931, GCA_002005185_01995
Coiled stalk of trimeric autotransporter adhesin, and Uracil-DNA glycosylase-like domain superfamily: GCA_002005185_00373, GCA_002005185_00397, GCA_002005185_00594, GCA_002005185_00596, GCA_002005185_00612, GCA_002005185_00614, GCA_002005185_00615, GCA_002005185_00617, GCA_002005185_00620, GCA_002005185_00621, GCA_002005185_00622, GCA_002005185_00623, GCA_002005185_00924, GCA_002005185_01104, GCA_002005185_01466, GCA_002005185_01791, GCA_002005185_01931, GCA_002005185_01995
Extended Signal Peptide of Type V secretion system, and Porin activity: GCA_002005185_00617, GCA_002005185_00620, GCA_002005185_00623, GCA_002005185_00924, GCA_002005185_01104, GCA_002005185_01995
S-layer homology domain, and Uracil-DNA glycosylase-like domain superfamily: GCA_002005185_00373, GCA_002005185_00397, GCA_002005185_00614, GCA_002005185_01791, GCA_002005185_01931
Mixed, incl. Lipid transport, and S-layer homology domain: GCA_002005185_00673, GCA_002005185_01060, GCA_002005185_01061, GCA_002005185_01162, DWV36_08400, CYK26_09635, GCA_002005185_01165, DWV36_08415, CYK26_09650, GCA_002005185_01168, GCA_002005185_01169, GCA_002005185_01170, GCA_002005185_01193, GCA_002005185_01194, D3219_09385, GCA_002005185_01198, CYK26_09920, GCA_002005185_01293, GCA_002005185_01294
Mixed, incl. S-layer homology domain, and Membrane assembly: GCA_002005185_00673, CYK26_09635, GCA_002005185_01169, GCA_002005185_01170, GCA_002005185_01193, GCA_002005185_01194, D3219_09385, GCA_002005185_01198, GCA_002005185_01293, GCA_002005185_01294
Membrane assembly, and Peptidase S1, PA clan: CYK26_09635, GCA_002005185_01169, GCA_002005185_01170, GCA_002005185_01293, GCA_002005185_01294
Phospholipid transport, and Outer membrane efflux protein: DWV36_08400, GCA_002005185_01165, DWV36_08415, CYK26_09650, GCA_002005185_01168
Lipopolysaccharide biosynthesis, and Membrane organization: CYK26_09670, GCA_002005185_01172, D3219_00145, lpxD, GCA_002005185_01175, lpxC, fabZ, lpxA, GCA_002005185_01179, GCA_002005185_01180, GCA_002005185_01181, GCA_002005185_01182, lpxK, kdsB, kdsA, CYK26_09745, D3219_00075, GCA_002005185_01188, lptC, CYK26_09765, lptB, D3219_00050, GCA_002005185_01195, lepB
Lipopolysaccharide biosynthesis, and Lipopolysaccharide transport: lpxD, GCA_002005185_01175, lpxC, fabZ, lpxA, GCA_002005185_01179, GCA_002005185_01180, GCA_002005185_01181, GCA_002005185_01182, lpxK, kdsB, kdsA, CYK26_09745, D3219_00075, GCA_002005185_01188, lptC, CYK26_09765, lptB, D3219_00050
Glycolipid metabolic process: lpxD, GCA_002005185_01175, lpxC, fabZ, lpxA, GCA_002005185_01179, GCA_002005185_01180, GCA_002005185_01181, GCA_002005185_01182, lpxK, GCA_002005185_01188
Oligosaccharide biosynthetic process: GCA_002005185_01179, GCA_002005185_01180, GCA_002005185_01181, GCA_002005185_01182, lpxK
Mixed, incl. Lipopolysaccharide transport, and Lipopolysaccharide biosynthesis: kdsB, kdsA, CYK26_09745, D3219_00075, lptC, CYK26_09765, lptB, D3219_00050
Mixed, incl. S-layer homology domain, and Carbapenem biosynthesis: GCA_002005185_00352, GCA_002005185_00353, GCA_002005185_00803, prfB, GCA_002005185_01439, GCA_002005185_01440, GCA_002005185_01441, ftsE, D3219_05945, D3219_05950, D3219_05955, obg, yhbY, proB, proA, nadD, GCA_002005185_01453, GCA_002005185_01454, rsfS, GCA_002005185_01456, trkA, GCA_002005185_01458, GCA_002005185_01459, GCA_002005185_01605, GCA_002005185_01693
Mixed, incl. Carbapenem biosynthesis, and Potassium ion transmembrane transport: prfB, GCA_002005185_01439, GCA_002005185_01440, ftsE, D3219_05945, D3219_05950, D3219_05955, obg, yhbY, proB, proA, nadD, GCA_002005185_01453, GCA_002005185_01454, rsfS, GCA_002005185_01456, trkA, GCA_002005185_01458, GCA_002005185_01459
Mixed, incl. Methylation, and Peptidase M23: prfB, GCA_002005185_01439, GCA_002005185_01440, ftsE, D3219_05945, D3219_05950, D3219_05955
NAD biosynthetic process, and Translation regulation: nadD, GCA_002005185_01453, GCA_002005185_01454, rsfS, GCA_002005185_01456
S-layer homology domain, and Glycoside hydrolase superfamily: GCA_002005185_00352, GCA_002005185_00353, GCA_002005185_00803, GCA_002005185_01441, GCA_002005185_01605, GCA_002005185_01693
Mixed, incl. Lactone metabolic process, and Epoxyqueuosine reductase QueG: typA, GCA_002005185_01975, GCA_002005185_01977, GCA_002005185_01978, GCA_002005185_01980
Mixed, incl. Organic substance transport, and ABC transporter, permease protein, BtuC-like: GCA_002005185_00403, GCA_002005185_00404, GCA_002005185_00405, GCA_002005185_00406, GCA_002005185_00407, GCA_002005185_00408, GCA_002005185_00409, GCA_002005185_00469, GCA_002005185_00470, GCA_002005185_00471, GCA_002005185_00472, CYK26_07865, GCA_002005185_00630, GCA_002005185_00631, GCA_002005185_00632, GCA_002005185_00633, GCA_002005185_00634, GCA_002005185_00635, GCA_002005185_00636, GCA_002005185_00637, GCA_002005185_00638, GCA_002005185_00639, GCA_002005185_00640, GCA_002005185_00641, GCA_002005185_00642, GCA_002005185_00773, GCA_002005185_00774, GCA_002005185_00775, GCA_002005185_00776, GCA_002005185_00781, GCA_002005185_00782, GCA_002005185_00783, GCA_002005185_00784, DWV36_04810, DWV36_04815, GCA_002005185_01781, CYK26_07320, GCA_002005185_01946, GCA_002005185_01989, D3219_04195, CYK26_07085, GCA_002005185_01992, GCA_002005185_01993, GCA_002005185_01994, GCA_002005185_01996, GCA_002005185_01997, GCA_002005185_01998, GCA_002005185_01999, GCA_002005185_02000, GCA_002005185_02001, GCA_002005185_02002, GCA_002005185_02003
Mixed, incl. Heme transport, and Protein transport: GCA_002005185_00403, GCA_002005185_00404, GCA_002005185_00405, GCA_002005185_00406, GCA_002005185_00407, GCA_002005185_00408, GCA_002005185_00409, GCA_002005185_00469, GCA_002005185_00470, GCA_002005185_00471, GCA_002005185_00472, CYK26_07865, GCA_002005185_00630, GCA_002005185_00631, GCA_002005185_00632, GCA_002005185_00633, GCA_002005185_00634, GCA_002005185_00635, GCA_002005185_00636, GCA_002005185_00637, GCA_002005185_00638, GCA_002005185_00639, GCA_002005185_00640, GCA_002005185_00641, GCA_002005185_00642, GCA_002005185_00773, GCA_002005185_00774, GCA_002005185_00775, GCA_002005185_00776, GCA_002005185_00781, GCA_002005185_00782, GCA_002005185_00783, GCA_002005185_00784, DWV36_04810, DWV36_04815, GCA_002005185_01781, GCA_002005185_01989, D3219_04195, CYK26_07085, GCA_002005185_01992, GCA_002005185_01993, GCA_002005185_01994, GCA_002005185_02001, GCA_002005185_02002, GCA_002005185_02003
Protein transport, and Receptor: GCA_002005185_00406, GCA_002005185_00407, GCA_002005185_00408, GCA_002005185_00409, GCA_002005185_00469, GCA_002005185_00470, GCA_002005185_00471, GCA_002005185_00472, CYK26_07865, GCA_002005185_00630, GCA_002005185_00631, GCA_002005185_00632, GCA_002005185_00633, GCA_002005185_01989, D3219_04195, CYK26_07085, GCA_002005185_01992, GCA_002005185_01993, GCA_002005185_01994
Protein transport, and Receptor: GCA_002005185_00406, GCA_002005185_00407, GCA_002005185_00408, GCA_002005185_00409, GCA_002005185_00630, GCA_002005185_00631, GCA_002005185_00632, GCA_002005185_00633, GCA_002005185_01989, D3219_04195, CYK26_07085, GCA_002005185_01992, GCA_002005185_01993, GCA_002005185_01994
Biopolymer transport protein ExbD/TolR, and Receptor: GCA_002005185_00406, GCA_002005185_00407, GCA_002005185_00408, GCA_002005185_00409, GCA_002005185_00630, GCA_002005185_00631, GCA_002005185_00632, GCA_002005185_00633
Mixed, incl. Coproporphyrinogen oxidase activity, and Putative porin: GCA_002005185_01989, D3219_04195, CYK26_07085, GCA_002005185_01992, GCA_002005185_01993, GCA_002005185_01994
Mixed, incl. Biopolymer transport protein ExbD/TolR, and MotA/TolQ/ExbB proton channel: GCA_002005185_00469, GCA_002005185_00470, GCA_002005185_00471, GCA_002005185_00472, CYK26_07865
Mixed, incl. Heme transport, and ABC transporter, permease protein, BtuC-like: GCA_002005185_00403, GCA_002005185_00404, GCA_002005185_00405, GCA_002005185_00634, GCA_002005185_00635, GCA_002005185_00636, GCA_002005185_00637, GCA_002005185_00638, GCA_002005185_00639, GCA_002005185_00640, GCA_002005185_00641, GCA_002005185_00642, GCA_002005185_00773, GCA_002005185_00774, GCA_002005185_00775, GCA_002005185_00776, DWV36_04810, DWV36_04815, GCA_002005185_01781, GCA_002005185_02001, GCA_002005185_02002, GCA_002005185_02003
Heme transport, and ABC transporter, permease protein, BtuC-like: GCA_002005185_00403, GCA_002005185_00404, GCA_002005185_00405, GCA_002005185_00773, GCA_002005185_00774, GCA_002005185_00775, GCA_002005185_00776, DWV36_04810, DWV36_04815, GCA_002005185_01781, GCA_002005185_02001, GCA_002005185_02002, GCA_002005185_02003
FecCD transport family, and Heme transport: GCA_002005185_00403, GCA_002005185_00404, GCA_002005185_00405, DWV36_04810, DWV36_04815, GCA_002005185_01781
Heme transport, and FecCD transport family: GCA_002005185_00634, GCA_002005185_00635, GCA_002005185_00636, GCA_002005185_00637, GCA_002005185_00641
Ascorbate and aldarate metabolism, and DNA binding HTH domain, AraC-type: CYK26_07320, GCA_002005185_01946, GCA_002005185_01996, GCA_002005185_01997, GCA_002005185_01998, GCA_002005185_01999, GCA_002005185_02000
Mixed, incl. Heme metabolic process, and Septation: GCA_002005185_00038, GCA_002005185_00053, GCA_002005185_00054, GCA_002005185_00055, GCA_002005185_00056, GCA_002005185_00057, GCA_002005185_00058, GCA_002005185_00059, GCA_002005185_00060, hemL, GCA_002005185_00062, GCA_002005185_00063, hemC, hemA, DWV36_07855, proC, sepF, GCA_002005185_00070, GCA_002005185_00071, GCA_002005185_00072, GCA_002005185_00073, GCA_002005185_00074, GCA_002005185_00790, GCA_002005185_00791, hemE, hemH, GCA_002005185_00794, D3219_01690, GCA_002005185_01642, ftsZ, GCA_002005185_01888
Mixed, incl. Heme metabolic process, and Septation: GCA_002005185_00038, GCA_002005185_00060, hemL, GCA_002005185_00062, GCA_002005185_00063, hemC, hemA, DWV36_07855, proC, sepF, GCA_002005185_00070, GCA_002005185_00071, GCA_002005185_00072, GCA_002005185_00073, GCA_002005185_00074, GCA_002005185_00790, GCA_002005185_00791, hemE, hemH, GCA_002005185_00794, D3219_01690, GCA_002005185_01642, ftsZ, GCA_002005185_01888
Mixed, incl. Heme metabolic process, and Septation: GCA_002005185_00060, hemL, GCA_002005185_00062, GCA_002005185_00063, hemC, hemA, DWV36_07855, proC, sepF, GCA_002005185_00070, GCA_002005185_00071, GCA_002005185_00072, GCA_002005185_00790, GCA_002005185_00791, hemE, hemH, GCA_002005185_00794, D3219_01690, ftsZ
Porphyrin biosynthesis, and Septation: GCA_002005185_00060, hemL, GCA_002005185_00062, GCA_002005185_00063, hemC, hemA, DWV36_07855, proC, sepF, GCA_002005185_00070, ftsZ
